7,8-dihydroneopterin triphosphate biosynthesis in Portunus trituberculatus

Class: Cofactor biosynthesis. Proteins placed by automatic annotation (unreviewed entries).

Other members. Genes: cat-4 (E2C01_078529, A0A5B7IH58)
